# Lactose Degradation (SMP0087253, PW088272)

Organism: Bos taurus
Category: Metabolite Pathway / Metabolic
Propagated by homology from SMP0000457

## Summary
Lactose degradation (Lactose metabolism) shows the breakdown of alpha lactose into its constituent sugars, which are then utilized by the body as an energy source. Alpha-Lactose is the major sugar present in milk and the main source of energy supplied to the newborn mammalian in its mother’s milk. Lactose is also an important osmotic regulator of lactation. It is digested by the intestinal lactase, an enzyme expressed in newborns. Its activity declines following weaning. Lactase hydrolyzes alpha lactose into D-glucose and D-galactose, which are actively transported into the intestinal epithelial cells via the SGLT1 (GLUT1) cotransporter. GLUT1 actively transports glucose and galactose with 2 sodium ions. A sodium/potassium ATPase makes ATP by moving three sodium ions to the blood per two potassium ions that cross into the epithelial cell, giving the GLUT1 transporter energy to work. D-glucose and D-galactose diffuse into the blood, facilitated by the SLC2A2 transporter on the basolateral membrane on the intestinal epithelial cells. The sugars are then transported to liver.

## Reactions
1. 3 Sodium [Intestine, Epithelial Cell] + Adenosine triphosphate [Intestine, Epithelial Cell] + 2 Potassium [Blood Vessel] + Water [Intestine, Epithelial Cell] => 3 Sodium [Blood Vessel] + Adenosine diphosphate [Intestine, Epithelial Cell] + Phosphate [Intestine, Epithelial Cell] + 2 Potassium [Intestine, Epithelial Cell]; catalysed by Sodium/potassium ATPase (ATP1B2, FXYD2, ATP1A2, ATP1B3, ATP1A1) in Cell Membrane; EC 3.6.3.9
2. Water + α-Lactose => D-Glucose + D-Galactose; catalysed by Lactase (LCT)
3. Transport: D-Glucose + Sodium => D-Glucose + Sodium; transporter: Sodium/myo-inositol cotransporter 2 (SLC5A11)
4. Transport: D-Glucose => D-Glucose
5. Transport: D-Glucose => D-Glucose; transporter: Solute carrier family 2, facilitated glucose transporter member 2 (SLC2A2)
6. Transport: D-Galactose => D-Galactose; transporter: Solute carrier family 2, facilitated glucose transporter member 2 (SLC2A2)
7. Transport: D-Galactose + Sodium => D-Galactose + Sodium; transporter: Sodium/myo-inositol cotransporter 2 (SLC5A11)

## Linked pathways
Lactose Synthesis (SMP0000444) via α-Lactose

## Proteins
Sodium/potassium-transporting ATPase subunit alpha-1 (ATP1A1, Q08DA1); Sodium/myo-inositol cotransporter 2 (SLC5A11, Q3ZC26); Solute carrier family 2, facilitated glucose transporter member 2 (SLC2A2, A6QPH3); Lactase (LCT, E1BK89); Sodium/potassium-transporting ATPase subunit alpha-2 (ATP1A2, A2VDL6); Sodium/potassium-transporting ATPase subunit beta-2 (ATP1B2, Q28030); Sodium/potassium-transporting ATPase subunit beta-3 (ATP1B3, Q3T0C6); Sodium/potassium-transporting ATPase subunit gamma (FXYD2, Q04645)

## Metabolites
Adenosine diphosphate; Adenosine triphosphate; D-Galactose; D-Glucose; Phosphate; Potassium; Sodium; Water; α-Lactose

## References
PMID 19393038, PMID 12169672, PMID 12657675, PMID 8918259, PMID 8387529, PMID 11599048